MapMan bin: Photosynthesis > photophosphorylation > photosystem II > photosynthetic acclimation > non-photochemical quenching (NPQ) > qH-type antenna quenching
Species: Anthoceros agrestis
Database: MapMan bin assignment (PLAZA 5.0)
Identifier: 1.1.1.5.3.2
Parent bin: Photosynthesis > photophosphorylation > photosystem II > photosynthetic acclimation > non-photochemical quenching (NPQ)
Child terms with annotated genes: Photosynthesis > photophosphorylation > photosystem II > photosynthetic acclimation > non-photochemical quenching (NPQ) > qH-type antenna quenching > NPQ-regulatory lipocalin (LCNP) (1); Photosynthesis > photophosphorylation > photosystem II > photosynthetic acclimation > non-photochemical quenching (NPQ) > qH-type antenna quenching > NPQ-regulatory protein (SOQ1) (1); Photosynthesis > photophosphorylation > photosystem II > photosynthetic acclimation > non-photochemical quenching (NPQ) > qH-type antenna quenching > NPQ-regulatory protein (ROQH1) (1)

Photosynthesis > photophosphorylation > photosystem II > photosynthetic acclimation > non-photochemical quenching (NPQ) > qH-type antenna quenching > NPQ-regulatory lipocalin (LCNP) (1):
AagrBONN_evm.TU.Sc2ySwM_228.3024

Photosynthesis > photophosphorylation > photosystem II > photosynthetic acclimation > non-photochemical quenching (NPQ) > qH-type antenna quenching > NPQ-regulatory protein (SOQ1) (1):
AagrBONN_evm.TU.Sc2ySwM_228.2939

Photosynthesis > photophosphorylation > photosystem II > photosynthetic acclimation > non-photochemical quenching (NPQ) > qH-type antenna quenching > NPQ-regulatory protein (ROQH1) (1):
AagrBONN_evm.TU.Sc2ySwM_228.2449
